Pathway: Pyruvate metabolism - Stutzerimonas zhaodongensis
KEGG pathway pzd00620
Organism: Stutzerimonas zhaodongensis (Prokaryotes > Bacteria > other Gammaproteobacteria > Stutzerimonas)
The steps and any description are KEGG's general ones. This genome's genes are matched to them by orthology.
Class: Metabolism > Carbohydrate metabolism

Pyruvate oxidation, pyruvate => acetyl-CoA (module M00307, complete in this genome)
1. Pyruvate + Thiamin diphosphate => 2-(alpha-Hydroxyethyl)thiamine diphosphate. Pyruvate + Thiamin diphosphate <=> 2-(alpha-Hydroxyethyl)thiamine diphosphate + CO2 (R00014, EC 1.2.4.1). Catalysed by pyruvate dehydrogenase E1 component: aceE (KQ248_07215).
2. 2-(alpha-Hydroxyethyl)thiamine diphosphate + Enzyme N6-(lipoyl)lysine <=> [Dihydrolipoyllysine-residue acetyltransferase] S-acetyldihydrolipoyllysine + Thiamin diphosphate (R03270, EC 1.2.4.1). Catalysed by pyruvate dehydrogenase E1 component: aceE.
3. [Dihydrolipoyllysine-residue acetyltransferase] S-acetyldihydrolipoyllysine <=> Acetyl-CoA + Enzyme N6-(dihydrolipoyl)lysine. Acetyl-CoA + Enzyme N6-(dihydrolipoyl)lysine <=> CoA + [Dihydrolipoyllysine-residue acetyltransferase] S-acetyldihydrolipoyllysine (R02569, EC 2.3.1.12). Catalysed by pyruvate dehydrogenase E2 component (dihydrolipoyllysine-residue acetyltransferase): aceF (KQ248_07210).
* Alternative to steps 1-3: Pyruvate => Acetyl-CoA. Pyruvate + CoA + NAD+ <=> Acetyl-CoA + CO2 + NADH + H+ (R00209, EC 1.2.1.104). Catalysed by pyruvate dehydrogenase E1 component: aceE; dihydrolipoyl dehydrogenase: lpdA (KQ248_13805); pyruvate dehydrogenase E2 component (dihydrolipoyllysine-residue acetyltransferase): aceF.
4. Enzyme N6-(dihydrolipoyl)lysine <=> Enzyme N6-(lipoyl)lysine. Enzyme N6-(dihydrolipoyl)lysine + NAD+ <=> Enzyme N6-(lipoyl)lysine + NADH + H+ (R07618, EC 1.8.1.4). Catalysed by dihydrolipoyl dehydrogenase: lpdA.

C4-dicarboxylic acid cycle, NADP - malic enzyme type (module M00172, partly present)
1. Phosphoenolpyruvate => Oxaloacetate. Orthophosphate + Oxaloacetate <=> H2O + Phosphoenolpyruvate + CO2 (R00345, EC 4.1.1.31). Catalysed by phosphoenolpyruvate carboxylase: ppc (KQ248_11625).
2. Oxaloacetate <=> (S)-Malate. Reaction R00343. No gene is listed for this step.
3. (S)-Malate <=> Pyruvate + CO2. (S)-Malate + NADP+ <=> Pyruvate + CO2 + NADPH + H+ (R00216, EC 1.1.1.40). Catalysed by malate dehydrogenase (oxaloacetate-decarboxylating)(NADP+): KQ248_01430.
4. Pyruvate <=> Phosphoenolpyruvate. Reaction R00206. No gene is listed for this step.

Further reactions
* Acetyl-CoA <=> Acetyl phosphate. Acetyl-CoA + Orthophosphate <=> CoA + Acetyl phosphate (R00230, EC 2.3.1.8). Catalysed by phosphate acetyltransferase: pta (KQ248_21170).
* Pyruvate <=> Phosphoenolpyruvate. ATP + Pyruvate + H2O <=> AMP + Phosphoenolpyruvate + Orthophosphate (R00199, EC 2.7.9.2). Catalysed by pyruvate, water dikinase: ppsA (KQ248_14095).
* Phosphoenolpyruvate => Pyruvate. ATP + Pyruvate <=> ADP + Phosphoenolpyruvate (R00200, EC 2.7.1.40). Catalysed by pyruvate kinase: pyk (KQ248_20395).
* Acetate <=> Acetyl adenylate. ATP + Acetate <=> Diphosphate + Acetyl adenylate (R00316, EC 6.2.1.1). Catalysed by acetyl-CoA synthetase: KQ248_14675, acs (KQ248_18340).
* Acetyl adenylate <=> Acetyl-CoA. Acetyl adenylate + CoA <=> AMP + Acetyl-CoA (R00236, EC 6.2.1.1). Catalysed by acetyl-CoA synthetase: KQ248_14675, acs.
* Acetyl-CoA => Acetoacetyl-CoA. 2 Acetyl-CoA <=> CoA + Acetoacetyl-CoA (R00238, EC 2.3.1.9). Catalysed by acetyl-CoA C-acetyltransferase: KQ248_14475, KQ248_14755, KQ248_15005, KQ248_21435.
* Acetyl-CoA => (S)-Malate. (S)-Malate + CoA <=> Acetyl-CoA + H2O + Glyoxylate (R00472, EC 2.3.3.9). Catalysed by malate synthase: KQ248_02010, KQ248_06930.
* Pyruvate => Oxaloacetate. ATP + Pyruvate + HCO3- <=> ADP + Orthophosphate + Oxaloacetate (R00344, EC 6.4.1.1). Catalysed by pyruvate carboxylase subunit A: KQ248_02760; pyruvate carboxylase subunit B: oadA (KQ248_02755).
* Oxaloacetate => Pyruvate. Oxaloacetate <=> Pyruvate + CO2 (R00217, EC 4.1.1.112). Catalysed by oxaloacetate decarboxylase: KQ248_07900.
* Pyruvate => Acetate. Pyruvate + Ubiquinone + H2O <=> Acetate + Ubiquinol + CO2 (R03145, EC 1.2.5.1). Catalysed by pyruvate dehydrogenase (quinone): KQ248_00100.
* Acetate <=> Acetyl-CoA. Succinyl-CoA + Acetate <=> Acetyl-CoA + Succinate (R10343, EC 2.8.3.18). Catalysed by succinyl-CoA:acetate CoA-transferase: KQ248_18895.
* Acetyl-CoA => Malonyl-CoA. ATP + Acetyl-CoA + HCO3- <=> ADP + Orthophosphate + Malonyl-CoA (R00742, EC 6.4.1.2). Catalysed by acetyl-CoA carboxylase, biotin carboxylase subunit: accC (KQ248_10010); acetyl-CoA carboxylase carboxyl transferase subunit alpha: KQ248_19720; acetyl-CoA carboxylase carboxyl transferase subunit beta: accD (KQ248_13210); acetyl-CoA carboxylase biotin carboxyl carrier protein: accB (KQ248_10015).
* Acetyl-CoA => alpha-Isopropylmalate. alpha-Isopropylmalate + CoA <=> Acetyl-CoA + 3-Methyl-2-oxobutanoic acid + H2O (R01213, EC 2.3.3.13). Catalysed by 2-isopropylmalate synthase: KQ248_10170, leuA (KQ248_11395).
* (R)-Lactate => Pyruvate. (R)-Lactate + Acceptor <=> Pyruvate + Reduced acceptor (R00297, EC 1.1.99.6). Catalysed by D-lactate dehydrogenase: KQ248_21635.
* (R)-Lactate <=> Pyruvate. (R)-Lactate + NAD+ <=> Pyruvate + NADH + H+ (R00704, EC 1.1.1.28). Catalysed by D-lactate dehydrogenase: KQ248_18810.
* Oxaloacetate <=> Phosphoenolpyruvate. ATP + Oxaloacetate <=> ADP + Phosphoenolpyruvate + CO2 (R00341, EC 4.1.1.49). Catalysed by phosphoenolpyruvate carboxykinase (ATP): KQ248_05570.
* Phosphoenolpyruvate => Pyruvate. Nucleoside triphosphate + Pyruvate <=> NDP + Phosphoenolpyruvate (R02320, EC 2.7.1.40). Catalysed by pyruvate kinase: pyk.
* Oxaloacetate => Pyruvate. Oxaloacetate + 2 Sodium cation <=> Pyruvate + CO2 + 2 Sodium cation (R12212, EC 7.2.4.2). Catalysed by oxaloacetate decarboxylase (Na+ extruding) subunit alpha: oadA (KQ248_12925); oxaloacetate decarboxylase (Na+ extruding) subunit gamma: KQ248_12920; carboxybiotin decarboxylase: KQ248_12930.
* (S)-Malate <=> Fumarate. (S)-Malate <=> Fumarate + H2O (R01082, EC 4.2.1.2). Catalysed by fumarate hydratase, class I: KQ248_21060; fumarate hydratase, class II: KQ248_17815.
* (S)-Malate <=> Oxaloacetate. (S)-Malate + FAD <=> Oxaloacetate + FADH2 (R01257, EC 1.1.5.4). Catalysed by malate dehydrogenase (quinone): mqo (KQ248_21265).
* (S)-Lactate => Pyruvate. (S)-Lactate + 2 Ferricytochrome c <=> Pyruvate + 2 Ferrocytochrome c + 2 H+ (R00196, EC 1.1.2.3). Catalysed by L-lactate dehydrogenase (cytochrome): lldD (KQ248_21630).
* Ethanol <=> Acetaldehyde. Ethanol + NADP+ <=> Acetaldehyde + NADPH + H+ (R00746, EC 1.1.1.2). Catalysed by alcohol dehydrogenase (NADP+): KQ248_11390.
* Acetaldehyde <=> Acetate. Acetaldehyde + NADP+ + H2O <=> Acetate + NADPH + H+ (R00711, EC 1.2.1.-). Catalysed by aldehyde dehydrogenase: KQ248_08845, KQ248_15560.
* Ethanol <=> Acetaldehyde. Ethanol + NAD+ <=> Acetaldehyde + NADH + H+ (R00754, EC 1.1.1.1). Catalysed by S-(hydroxymethyl)glutathione dehydrogenase / alcohol dehydrogenase: KQ248_08210, KQ248_19610; alcohol dehydrogenase, propanol-preferring: adhP (KQ248_05760).
* (R)-S-Lactoylglutathione => (R)-Lactate. (R)-S-Lactoylglutathione + H2O <=> Glutathione + (R)-Lactate (R01736, EC 3.1.2.6). Catalysed by hydroxyacylglutathione hydrolase: gloB (KQ248_16420).
* (R)-Lactaldehyde <=> Methylglyoxal. (R)-Lactaldehyde + NAD+ <=> Methylglyoxal + NADH + H+ (R02527, EC 1.1.1.79). Catalysed by glyoxylate/hydroxypyruvate reductase: KQ248_11595.
* Methylglyoxal => Pyruvate. Methylglyoxal + NAD+ + H2O <=> Pyruvate + NADH + H+ (R00203, EC 1.2.1.22). Catalysed by lactaldehyde dehydrogenase / glycolaldehyde dehydrogenase: aldA (KQ248_10225).
* (S)-Lactaldehyde => (S)-Lactate. (S)-Lactaldehyde + NAD+ + H2O <=> (S)-Lactate + NADH + H+ (R01446, EC 1.2.1.22). Catalysed by lactaldehyde dehydrogenase / glycolaldehyde dehydrogenase: aldA.
* (R)-S-Lactoylglutathione <=> Methylglyoxal. (R)-S-Lactoylglutathione <=> Glutathione + Methylglyoxal (R02530, EC 4.4.1.5). Catalysed by lactoylglutathione lyase: KQ248_10255, gloA (KQ248_20755).
* Ethanol <=> Acetaldehyde. Ethanol + 2 Ferricytochrome c <=> 2 Ferrocytochrome c + Acetaldehyde + 2 H+ (R05198, EC 1.1.2.8). Catalysed by alcohol dehydrogenase (cytochrome c): exaA (KQ248_15520), KQ248_15550.

Other genes on the map
* KQ248_00515: MBL fold metallo-hydrolase

Modules complete in this genome
* Pyruvate oxidation, pyruvate => acetyl-CoA (M00307)
